Cell cycle organisation > mitosis and meiosis > chromosome segregation
Oryza brachyantha, MapMan bin assignment (PLAZA 5.0)

Identifier: 13.3.2
Parent bin: Cell cycle organisation > mitosis and meiosis
Child terms with annotated genes: Cell cycle organisation > mitosis and meiosis > chromosome segregation > prospindle assembly factor (TPX2) (1); Cell cycle organisation > mitosis and meiosis > chromosome segregation > centromere assembly and maintenance (7); Cell cycle organisation > mitosis and meiosis > chromosome segregation > kinetochore proteins (7); Cell cycle organisation > mitosis and meiosis > chromosome segregation > microtubule destabilizing motor protein (Kinesin-13) (2)

Cell cycle organisation > mitosis and meiosis > chromosome segregation > prospindle assembly factor (TPX2) (1):
LOC102720441

Cell cycle organisation > mitosis and meiosis > chromosome segregation > centromere assembly and maintenance (7):
LOC102715501, OB05G18500, OB04G16370, OB03G46340, LOC102719703, OB04G16360, OB03G42260

Cell cycle organisation > mitosis and meiosis > chromosome segregation > kinetochore proteins (7):
- LOC102703835 (kinetochore protein SPC25 homolog)
- LOC102711415 (kinetochore protein NUF2 homolog)
- LOC102713047 (protein MIS12 homolog)
- LOC102718104 (kinetochore protein NDC80 homolog)
- LOC102721441 (kinetochore protein SPC24 homolog)
- OB01G32320
- OB05G10800

Cell cycle organisation > mitosis and meiosis > chromosome segregation > microtubule destabilizing motor protein (Kinesin-13) (2):
- LOC102718045 (kinesin-like protein KIN-13B)
- OB05G13580
